Mureine biosynthesis in Candidatus Hoaglandella endobia

Genome GCF_900044015.1 (Gammaproteobacteria); 7 of 11 orthologous groups present.

- MurA, UDP-N-acetylglucosamine enolpyruvyl transferase (COG0766; EC 2.5.1.7): A4A70_RS00385 (WP_067567410.1, 419 aa)
- MurB, UDP-N-acetylmuramate dehydrogenase (COG0812; 1.3.1.98): A4A70_RS01625 (WP_067568295.1, 345 aa)
- MurC, UDP-N-acetylmuramate-alanine ligase (COG0773; EC 6.3.2.8): A4A70_RS01820 (WP_067567900.1, 487 aa)
- MurE, UDP-N-acetylmuramyl tripeptide synthase (COG0769; EC 6.3.2.13): A4A70_RS01850 (WP_067567905.1, 496 aa)
- MurF, UDP-N-acetylmuramyl pentapeptide synthase (COG0770; EC 6.3.2.10): A4A70_RS01845 (WP_067567904.1, 459 aa)
- Rfe, UDP-N-acetylmuramyl pentapeptide phosphotransferase/UDP-N-acetylglucosamine-1-phosphate transferase (COG0472; EC 2.7.8.13): A4A70_RS01840 (WP_067567902.1, 361 aa)
- MurG, UDP-N-acetylglucosamine:LPS N-acetylglucosamine transferase (COG0707; EC 2.4.1.227): A4A70_RS01825 (WP_067568312.1, 354 aa)
Not found in this genome: MurD (COG0771), MurI (COG0796), DdlA (COG1181), Alr (COG0787)
